N-acetylneuraminate metabolism in Streptomyces coryli

Class: Amino-sugar metabolism. Proteins placed by automatic annotation (unreviewed entries).

Member: N-acylneuraminate cytidylyltransferase (EC 2.7.7.43). Genes: G5C51_10935 (A0A6G4TX04)
  an N-acylneuraminate + CTP = a CMP-N-acyl-beta-neuraminate + diphosphate [RHEA:11344]
